CTP biosynthesis via de novo pathway in Neisseria weixii

Class: Pyrimidine metabolism. Proteins placed by automatic annotation (unreviewed entries).

Sub-pathway: UDP from UMP (UMPK route)
Step 1 of 1: UMP kinase (EC 2.7.4.22). Genes: pyrH (EGK74_09815, A0A3N4MPB9)
  UMP + ATP = UDP + ADP [RHEA:24400]

Sub-pathway: CTP from UDP
Step 2 of 2: CTP synthase (glutamine hydrolyzing) (EC 6.3.4.2). Genes: pyrG (EGK74_02985, A0A3N4NR65)
  UTP + L-glutamine + ATP + H2O = CTP + L-glutamate + ADP + phosphate + 2 H(+) [RHEA:26426]
  L-glutamine + H2O = L-glutamate + NH4(+) [RHEA:15889]
  UTP + NH4(+) + ATP = CTP + ADP + phosphate + 2 H(+) [RHEA:16597]
